One subsystem of EMBL GEMs Curvibacter delicatus NBRC 14919, a genome-scale metabolic model of Curvibacter delicatus NBRC 14919: 5 reactions and 5 genes.
The model file names no subsystems; reactions are grouped by the subsystem or pathway that their identifiers have in BiGG, VMH, KEGG or MetaCyc, so a group may be only a fragment of its pathway.

1. Quinon:iron(III) oxidoreductase
   2 Fe3+ [extracellular space] + Ubiquinol [cytosol] → 2 Fe2+ [extracellular space] + 2 H+ [extracellular space] + Ubiquinone [cytosol]

2. Hydrogenase (menaquinone8: 2 protons)
   2 H+ [cytosol] + H2 [cytosol] + Menaquinone 8 [cytosol] → Menaquinol 8 [cytosol] + 2 H+ [extracellular space]
   Genes: WP_066709526.1 and WP_066709530.1 and WP_066709532.1

3. Ferredoxin NADPH linked hydrogenase
   2 H2 + NADP+ + Ferredoxin (oxidized form 4:2) ⇌ 3 H+ + NADPH + Ferredoxin (reduced form 4:2)  (cytosol)

4. NADH dehydrogenase
   3 H+ [cytosol] + NADH [cytosol] + Ubiquinone [cytosol] → NAD+ [cytosol] + 2 H+ [extracellular space] + Ubiquinol [cytosol]
   Genes: WP_066709186.1

5. Succinate dehydrogenase cytochrome b
   FADH2 + Ubiquinone → FAD + Ubiquinol  (cytosol)
   Genes: WP_066705215.1

Subsystem: Energy Metabolism